Phospholipid metabolism in Thermomonas fusca

Class: Lipid metabolism. Proteins placed by automatic annotation (unreviewed entries).

Member: acyl phosphate:glycerol-3-phosphate acyltransferase (EC 2.3.1.275). Genes: plsY (E5S66_00455, A0A5R9PG94)
  an acyl phosphate + sn-glycerol 3-phosphate = a 1-acyl-sn-glycero-3-phosphate + phosphate [RHEA:34075]
